Molybdopterin biosynthesis in Aquipseudomonas guryensis

Class: Cofactor biosynthesis. Proteins placed by automatic annotation (unreviewed entries).

Member: molybdopterin synthase (EC 2.8.1.12). Genes: moaE (H3H45_12465, A0A7W4DD27)
  2 [molybdopterin-synthase sulfur-carrier protein]-C-terminal-Gly-aminoethanethioate + cyclic pyranopterin phosphate + H2O = molybdopterin + 2 [molybdopterin-synthase sulfur-carrier protein]-C-terminal Gly-Gly + 2 H(+) [RHEA:26333]
Member: molybdopterin molybdotransferase (EC 2.10.1.1). Genes: H3H45_16015 (A0A7W4H5X3)
  adenylyl-molybdopterin + molybdate = Mo-molybdopterin + AMP + H(+) [RHEA:35047]
Member: cyclic pyranopterin monophosphate synthase (EC 4.6.1.17). Genes: moaC (H3H45_12475, A0A7W4H416)
  (8S)-3',8-cyclo-7,8-dihydroguanosine 5'-triphosphate = cyclic pyranopterin phosphate + diphosphate [RHEA:49580]
Other members. Genes: H3H45_12470 (A0A7W4H3W9), moaB (H3H45_16010, A0A7W4H4J9)
